L-arginine biosynthesis in Alicyclobacillus hesperidum

Class: Amino-acid biosynthesis. Proteins placed by automatic annotation (unreviewed entries).

Sub-pathway: N(2)-acetyl-L-ornithine from L-glutamate
Step 3 of 4: N-acetyl-gamma-glutamyl-phosphate reductase (EC 1.2.1.38). Genes: argC (SAMN04489725_12025, A0A1H2XFE1)
  N-acetyl-L-glutamate 5-semialdehyde + phosphate + NADP(+) = N-acetyl-L-glutamyl 5-phosphate + NADPH + H(+) [RHEA:21588]

Sub-pathway: carbamoyl phosphate from bicarbonate
Step 1 of 1: carbamoyl-phosphate synthase (glutamine-hydrolyzing) (EC 6.3.5.5). Genes: carA (SAMN04489725_10948, A0A1H2UXD8)
  hydrogencarbonate + L-glutamine + 2 ATP + H2O = carbamoyl phosphate + L-glutamate + 2 ADP + phosphate + 2 H(+) [RHEA:18633]
  L-glutamine + H2O = L-glutamate + NH4(+) [RHEA:15889]
Step 1 of 1: carbamoyl-phosphate synthase (glutamine-hydrolyzing) (EC 6.3.5.5); carbamoyl-phosphate synthase (ammonia) (EC 6.3.4.16). Genes: carB (SAMN04489725_10947, A0A1H2UYK9)
  hydrogencarbonate + L-glutamine + 2 ATP + H2O = carbamoyl phosphate + L-glutamate + 2 ADP + phosphate + 2 H(+) [RHEA:18633]
  hydrogencarbonate + NH4(+) + 2 ATP = carbamoyl phosphate + 2 ADP + phosphate + 2 H(+) [RHEA:18029]

Sub-pathway: L-arginine from L-ornithine and carbamoyl phosphate
Step 2 of 3: argininosuccinate synthase (EC 6.3.4.5). Genes: argG (SAMN04489725_12031, A0A1H2XFI5)
  L-citrulline + L-aspartate + ATP = 2-(N(omega)-L-arginino)succinate + AMP + diphosphate + H(+) [RHEA:10932]
Step 3 of 3: argininosuccinate lyase (EC 4.3.2.1). Genes: argH (SAMN04489725_12032, A0A1H2XFK5)
  2-(N(omega)-L-arginino)succinate = fumarate + L-arginine [RHEA:24020]

Not placed at a step:
Other members. Genes: argR (SAMN04489725_10258, A0A1H2QUZ4)
